Pathway: Two-component system - Bifidobacterium pullorum subsp. gallinarum
KEGG pathway bgx02020
Organism: Bifidobacterium pullorum subsp. gallinarum (Prokaryotes > Bacteria > Actinomycetota > Bifidobacterium)
Derived from the reference map by orthology, which does not show that the pathway is active here.
Class: Environmental Information Processing > Signal transduction

[Interactions and regulation (reference wiring, genes placed by orthology)]
- Orthophosphate is linked to ESN35_08630 [senX3]/ESN35_09240 [senX3] (relation type not given).
- ESN35_08630 [senX3]/ESN35_09240 [senX3] activates ESN35_09235 [regX3] by phosphorylation.
- ESN35_09235 [regX3] induces expression of ESN35_10360 [ALP], pstS and ESN35_08630 [senX3]/ESN35_09240 [senX3].
- Potassium cation activates ESN35_05590 [kdpD].
- ESN35_05590 [kdpD] activates ESN35_05595 [kdpE] by phosphorylation.
- ESN35_05595 [kdpE] induces expression of kdpA, kdpB and kdpC.
- ESN35_01150 [glnD] activates ESN35_01145 [glnB].
- ESN35_05205 [vanSC] activates ESN35_05200 [vanRC] by phosphorylation.

[Genes]
- ESN35_10360: alkaline phosphatase [K01077; EC 3.1.3.1]
- ESN35_08630: ATPase [K07768; EC 2.7.13.3]
- ESN35_09240: two-component sensor histidine kinase [K07768; EC 2.7.13.3]
- ESN35_09235: response regulator transcription factor [K07776]
- pstS (ESN35_09230): phosphate ABC transporter substrate-binding protein PstS [K02040]
- ESN35_05590: sensor histidine kinase KdpD [K07646; EC 2.7.13.3]
- ESN35_05595: response regulator transcription factor [K07667]
- kdpA (ESN35_05575): potassium-transporting ATPase subunit KdpA [K01546]
- kdpB (ESN35_05580): K(+)-transporting ATPase subunit B [K01547; EC 7.2.2.6]
- kdpC (ESN35_05585): K(+)-transporting ATPase subunit C [K01548]
- ESN35_00795: PDZ domain-containing protein [K08372; EC 3.4.21.-]
- dnaA (ESN35_00295): chromosomal replication initiator protein DnaA [K02313]
- ESN35_02870: chromosomal replication initiator protein DnaA [K02313]
- ESN35_05205: HAMP domain-containing histidine kinase [K18350; EC 2.7.13.3]
- ESN35_05200: response regulator transcription factor [K18349]
- ESN35_10000: pilus assembly protein [K02283; EC 7.4.2.8]
- ESN35_09995: pilus assembly protein [K12510]
- ESN35_01150: protein-PII uridylyltransferase [K00990; EC 2.7.7.59]
- ESN35_01145: P-II family nitrogen regulator [K04751]
- glnA (ESN35_02930): type I glutamate--ammonia ligase [K01915; EC 6.3.1.2]
- glnA (ESN35_07085): type I glutamate--ammonia ligase [K01915; EC 6.3.1.2]
- ESN35_02220: Crp/Fnr family transcriptional regulator [K10914]
- ESN35_08580: low molecular weight phosphotyrosine protein phosphatase [K25307; EC 3.1.3.48]
- ESN35_01895: low molecular weight phosphatase family protein [K25307; EC 3.1.3.48]
- ESN35_10260: glycoside hydrolase family 5 protein [K01179; EC 3.2.1.4]
